Carbohydrate-active enzymes of one genome, by CAZy family (locus or protein name [GenBank protein]).
Glycoside Hydrolases (GH) in 35 proteins; GlycosylTransferases (GT) in 74 proteins; Carbohydrate Esterases (CE) in 2 proteins; Carbohydrate-Binding Modules (CBM) in 7 proteins

GH3 (2): GU700_11330 [QIJ80035.1]; GU700_15705 (NagZ) [QIJ80824.1]
GH5 (1): GU700_01115 [QIJ78224.1]
GH8 (1): GU700_06145 [QIJ82521.1]
GH13 (2): GU700_09035 [QIJ79615.1]; GU700_12360 (TreS) [QIJ80221.1]
GH13+GH13 (1): GU700_12355 [QIJ80220.1]
GH15 (2): GU700_22545 [QIJ82007.1]; GU700_21380 [QIJ81808.1]
GH23 (6): GU700_00095 [QIJ82436.1]; GU700_12170 [QIJ80185.1]; GU700_10460 [QIJ79876.1]; GU700_08535 [QIJ79525.1]; GU700_14730 [QIJ82639.1]; GU700_11540 [QIJ80072.1]
GH24 (1): GU700_06420 [QIJ79150.1]
GH25 (1): GU700_19230 [QIJ81421.1]
GH65 (1): GU700_02295 [QIJ78434.1]
GH77+GH13 (1): GU700_12350 [QIJ80219.1]
GH102 (1): GU700_07815 [QIJ82544.1]
GH103 (4): GU700_14015 [QIJ80521.1]; GU700_23760 [QIJ82232.1]; GU700_15100 [QIJ80720.1]; GU700_04700 [QIJ78840.1]
GH176 (1): GU700_07480 [QIJ79341.1]
GH186 (3): GU700_09130 [QIJ82565.1]; GU700_13040 [QIJ80346.1]; GU700_17645 [QIJ81157.1]
GHnc (2): GU700_02695 [QIJ82473.1]; GU700_16030 [QIJ80885.1]
GT1 (1): GU700_09550 [QIJ82572.1]
GT2 (19): GU700_17650 (MdoH) [QIJ81158.1]; GU700_15245 [QIJ82645.1]; GU700_15880 [QIJ80855.1]; GU700_15240 [QIJ80748.1]; GU700_21495 [QIJ81829.1]; GU700_13045 (MdoH) [QIJ80347.1]; GU700_19770 [QIJ81516.1]; GU700_01125 [QIJ82451.1]; GU700_20590 [QIJ81668.1]; GU700_20810 [QIJ81705.1]; GU700_16555 [QIJ80972.1]; GU700_07145 [QIJ79280.1]; GU700_02460 [QIJ82470.1]; GU700_14890 [QIJ82643.1]; GU700_02455 [QIJ78455.1]; GU700_05075 [QIJ78910.1]; GU700_01110 [QIJ78223.1]; GU700_06135 (BcsA) [QIJ79103.1]; GU700_01810 [QIJ78344.1]
GT2+GT2 (3): GU700_21060 [QIJ81752.1]; GU700_08625 [QIJ79542.1]; GU700_03535 [QIJ78634.1]
GT2+GT4 (1): GU700_03470 [QIJ78623.1]
GT2+GTnc (1): GU700_10005 [QIJ79794.1]
GT4 (22): GU700_10040 [QIJ82575.1]; GU700_08755 [QIJ79565.1]; GU700_15490 [QIJ80789.1]; GU700_22595 [QIJ82017.1]; GU700_08420 [QIJ79505.1]; GU700_23100 [QIJ82108.1]; GU700_10045 [QIJ79801.1]; GU700_08100 [QIJ79446.1]; GU700_12205 [QIJ80191.1]; GU700_07475 [QIJ79340.1]; GU700_16895 [QIJ81029.1]; GU700_15465 [QIJ82650.1]; GU700_15470 [QIJ80785.1]; GU700_11050 [QIJ79984.1]; GU700_23205 [QIJ82129.1]; GU700_07490 [QIJ79343.1]; GU700_15460 [QIJ80784.1]; GU700_01145 [QIJ78229.1]; GU700_05465 [QIJ78980.1]; GU700_05070 [QIJ78909.1]; GU700_01130 [QIJ78226.1]; GU700_17745 [QIJ81168.1]
GT5 (1): GU700_09030 (GlgA) [QIJ79614.1]
GT14 (1): GU700_13490 [QIJ80424.1]
GT19 (1): GU700_23475 (LpxB) [QIJ82179.1]
GT20 (1): GU700_07870 [QIJ79407.1]
GT21 (2): GU700_15980 [QIJ80875.1]; GU700_03105 [QIJ78573.1]
GT26 (2): GU700_20375 [QIJ81630.1]; GU700_23200 [QIJ82128.1]
GT28 (1): GU700_13435 (MurG) [QIJ80413.1]
GT30 (1): GU700_13580 [QIJ80442.1]
GT35 (1): GU700_09040 (GlgP) [QIJ79616.1]
GT41 (1): GU700_17865 [QIJ81184.1]
GT51 (7): GU700_11405 (MtgA) [QIJ80047.1]; GU700_17585 [QIJ81146.1]; GU700_23960 [QIJ82269.1]; GU700_06315 (PbpC) [QIJ82522.1]; GU700_05250 [QIJ78943.1]; GU700_03955 [QIJ78715.1]; GU700_03055 [QIJ78565.1]
GT107 (1): GU700_11440 [QIJ80054.1]
GT119 (1): GU700_13430 [QIJ80412.1]
GTnc (4): GU700_03475 [QIJ82490.1]; GU700_07650 [QIJ79372.1]; GU700_15455 [QIJ82649.1]; GU700_21330 [QIJ82736.1]
CE9 (1): GU700_21385 (NagA) [QIJ81809.1]
CE11 (1): GU700_13480 [QIJ80422.1]
CBM48+GH13 (4): GU700_12345 (TreZ) [QIJ80218.1]; GU700_14455 (GlgX) [QIJ82637.1]; GU700_12365 (GlgB) [QIJ80222.1]; GU700_07875 (GlgX) [QIJ79408.1]
CBM50 (2): GU700_16280 [QIJ80928.1]; GU700_23790 [QIJ82237.1]
CBM57+CBM57+CBM57 (1): GU700_20335 [QIJ81622.1]

Together, these records describe Methylobacterium sp. NI91.